urea cycle

Organism: Quercus suber
Source: CorkoakCyc enzyme list, placed on PMN pathways by enzyme name (computationally predicted pathway/genome database)

Identifier: PWY-4984
Synonyms: Krebs ornithine cycle; Krebs-Henseleit cycle
Pathway class: Nitrogen Compound Metabolism
Evidence in the reference record: computational

Summary (from the reference record of this pathway):
General background: L-arginine is an essential protein amino acid which is involved in a variety of vital cellular and developmental functions and is metabolized in several pathways, e.g. in the urea cycle (this pathway). Arginine contributes to the biosynthesis of polyamines (compare superpathway of polyamine biosynthesis), represents a storage and transport form of nitrogen and is a precursor for the formation of the signaling molecule nitric oxide (NO) (see citrulline-nitric oxide cycle) [PMID 13958361]. It has been shown that in plants arginine embodies the highest amount of free amino acid nitrogen which can reach up to 50% in developing seedlings [PMID 16666818]. In this cycle urea is formed from two amino groups stemming from arginine and ammonia. In comparison to ammonia urea is a rather nontoxic compound and may serve as storage compound for recyclable nitrogen. About the pathway: Most but not all enzymes involved in the urea cycle have been characterized in plants. While information about argininosuccinate synthase and carbamoyl phosphate synthase (ammonia) remains sparse the three residual enzymes, ornithine carbamoyltransferase, argininosuccinate lyase and arginase have been distinguished in Arabidopsis thaliana. The cDNA encoding for ornithine carbamoyltransferase (OTC) catalyzing the formation of citrulline has been identified from a T-DNA-tagged mutant [PMID 10561504] and the argininosuccinate lyase, the enzyme that reversibly converts argininosuccinate to arginine and fumarate has been partially purified from Arabidopsis [PMID 17651442]. The last step in the pathway the hydrolyzation of arginine to form ornithine under the liberation of urea is catalyzed by arginase. The enzymatic activity has bee confirmed by functional complementation of an arginase-deficient yeast mutant [PMID 7770544]. Arginase has been localized to mitochondria in soybean [PMID 10787060] which is also expected to be the case for other plants. Therefore arginine must enter the mitochondrion for further metabolization (e.g. arginase), and the resulting ornithine is exported from this organelle indicating the existence of amino acid transporters involved in the pathway. Recently mitochondrial transporters specific for arginine have been found and characterized in Arabidopsis supporting the current view of the pathway [PMID 16730327].

Reaction steps:
1. 2 ATP + hydrogen carbonate + ammonium => 2 ADP + phosphate + carbamoyl phosphate + 2 H+ (EC 6.3.4.16; RXN-13202)
   enzyme: ammonia-dependent carbamoyl-phosphate synthase, encoded by LOC112017000, LOC112004600, LOC112005886, LOC112024492, LOC111995078, LOC111995434, LOC112027721
2. L-ornithine + carbamoyl phosphate <=> H+ + L-citrulline + phosphate (EC 2.1.3.3; ORNCARBAMTRANSFER-RXN)
   enzyme: ornithine carbamoyltransferase, encoded by LOC112028569, LOC112011042, LOC111985355, LOC112036879
   follows step 5
3. L-aspartate + L-citrulline + ATP => H+ + L-arginino-succinate + diphosphate + AMP (EC 6.3.4.5; ARGSUCCINSYN-RXN)
   enzyme: argininosuccinate synthase, encoded by LOC112022070, LOC112029127, LOC112030548, LOC112035542
4. L-arginino-succinate => L-arginine + fumarate (EC 4.3.2.1; ARGSUCCINLYA-RXN)
   enzyme: argininosuccinate lyase, encoded by LOC112022135, LOC112011238, LOC112013065
5. H2O + L-arginine => urea + L-ornithine (EC 3.5.3.1; ARGINASE-RXN)
   enzyme: arginase, encoded by LOC111988645

Genes (19): LOC112017000, LOC112004600, LOC112005886, LOC112024492, LOC111995078, LOC111995434, LOC112027721, LOC112028569, LOC112011042, LOC111985355, LOC112036879, LOC112022070, LOC112029127, LOC112030548, LOC112035542, LOC112022135, LOC112011238, LOC112013065, LOC111988645
